Organism: Helianthus annuus
Source: MapMan bin assignment (PLAZA 5.0)

Protein factor (2):
HanXRQChr16g0532861, HanXRQChr15g0482981

Protein factor (1):
HanXRQChr08g0234721

Protein factor (5):
HanXRQChr12g0356331, HanXRQChr09g0242291, HanXRQChr10g0315451, HanXRQChr16g0502001, HanXRQChr04g0109871

MapMan bin: RNA processing > pre-mRNA splicing > U2-type-intron-specific major spliceosome > U4/U6 small nuclear ribonucleoprotein particle (snRNP)
Identifier: 16.2.1.3
Parent bin: RNA processing > pre-mRNA splicing > U2-type-intron-specific major spliceosome
Child terms with annotated genes: RNA processing > pre-mRNA splicing > U2-type-intron-specific major spliceosome > U4/U6 small nuclear ribonucleoprotein particle (snRNP) > protein factor (PRPF3) (2); RNA processing > pre-mRNA splicing > U2-type-intron-specific major spliceosome > U4/U6 small nuclear ribonucleoprotein particle (snRNP) > protein factor (PRPF31) (1); RNA processing > pre-mRNA splicing > U2-type-intron-specific major spliceosome > U4/U6 small nuclear ribonucleoprotein particle (snRNP) > protein factor (NHP2L1/SNU13) (5)
